# Phytohormone action > jasmonic acid > conjugation and degradation > jasmonoyl-amino acid synthetase (JAR1)

Organism: Oropetium thomaeum
Source: MapMan bin assignment (PLAZA 5.0)

Genes assigned to this bin (2):
- Ot_Chr3_g17862
- Ot_Chr5_g03724

Identifier: 11.7.3.2
Parent bin: Phytohormone action > jasmonic acid > conjugation and degradation
